# Protein biosynthesis > mRNA quality control > NMD Nonsense-Mediated Decay > SMG1C protein kinase complex > kinase component SMG1

Organism: Lolium perenne
Source: MapMan bin assignment (PLAZA 5.0)

Genes assigned to this bin (1):
- V3.Lp_chr4_0G5866

Identifier: 17.3.2.2.1
Parent bin: Protein biosynthesis > mRNA quality control > NMD Nonsense-Mediated Decay > SMG1C protein kinase complex
